One subsystem of AGORA2 Paeniclostridium sordellii R32977, a genome-scale metabolic model of Paeniclostridium sordellii R32977, version 2.01: 5 reactions and 5 genes.
Reactions are grouped by the subsystem they have in other AGORA2 strains.

- Coproporphyrinogen III + 2 proton + O2 → 2 Carbon dioxide + 2 Water + Protoporphyrinogen IX in the cytoplasm. Coproporphyrinogen Oxidase (O2 Required) (EC 1.3.3.3), encoded by Paeniclostridium_sordellii_R32977__.RAST.CDS.981. Rhea 18260; KEGG R03220; MetaNetX MNXR96880.
- L-Glutamate 1-semialdehyde ⇌ 5-Amino-4-oxopentanoate in the cytoplasm. glutamate-1-semialdehyde aminotransferase (EC 5.4.3.8), encoded by Paeniclostridium_sordellii_R32977__.RAST.CDS.1093. MetaNetX MNXR2422.
- 2 5-Amino-4-oxopentanoate → 2 Water + proton + Porphobilinogen in the cytoplasm. Porphobilinogen Synthase (EC 4.2.1.24), encoded by Paeniclostridium_sordellii_R32977__.RAST.CDS.1094. Rhea 24067; KEGG R00036; MetaNetX MNXR103095.
- Water + 4 Porphobilinogen → Hydroxymethylbilane + 4 Ammonium in the cytoplasm. Hydroxymethylbilane Synthase (EC 2.5.1.61, 4.3.1.8), encoded by Paeniclostridium_sordellii_R32977__.RAST.CDS.1096. Rhea 13188; KEGG R00084; MetaNetX MNXR100658.
- Hydroxymethylbilane → Water + Uroporphyrinogen III in the cytoplasm. Uroporphyrinogen-Iii Synthase (EC 4.2.1.75), encoded by Paeniclostridium_sordellii_R32977__.RAST.CDS.1095. KEGG R03165; MetaNetX MNXR105139.

Subsystem: Heme synthesis